# Anxa4
Organism: Rattus norvegicus (translated from human by orthology)
Evidence: text mining, prediction, high-throughput screens or automatic expansion of pathway diagrams; not curated as such by hand
Identifier: A0A8I5ZNY4

Text-mined or predicted regulation:
1. Prkcq acts on Anxa4 [NetworKIN; PMID 17570479]
2. A6HC66 regulates transcription of Anxa4 [HTRIdb, PAZAR, DoRothEA confidence D; PMID 19828020]
3. Transcription factors without a cited paper, each regulates transcription of Anxa4: A0A0G2JXN7, A0A8I5ZY95, A0A8I6AKC1, A6HIJ2, A6HRJ3, A6HTZ6, A6JL60, A6JX14, A6JXS1, A6K7B1, Arid3a, Atf3, Atf7, Bach2, Batf, Bcl11a, Cdx2, Cebpb, Cebpd, Creb1, Cux1, E2f5, Ebf1, Elf3, Etv1, Etv4, Fosl1, Fosl2, Foxk2, Gata1, Gata4, Gata6, Gtf2b, Hbp1, Hmbox1, Hnf1b, Ikzf1, Irf1, Jun, Jund, Klf5, Klf6, Maf, Maff, Max, Mbd1, Meis2, Myc, Nfe2l2, Nr1h2, Nr3c1, Onecut1, Pknox1, Prdm1, Prox1, Q6MG87, Rbpj, Rela, Runx1, Runx3, Six5, Sox6, Sp1, Spi1, Tbp, Tcf7l2, Terf1, Yy1, Zc3h8, Zfp318, Zfp658, Zfx [ReMap, DoRothEA confidence D]; A0A8I5ZMQ8, E2f4, Esr1, Ets1, Fos, Foxa1, Gata2, Gata3, Tfap2c [PAZAR, DoRothEA confidence D]; A0A8I5ZW83 [JASPAR, ReMap, DoRothEA confidence C]; Hnf4a, Mitf, Tal1 [PAZAR, ReMap, DoRothEA confidence B]; Nr2f2, Zeb2 [ARACNe-GTEx, ReMap, DoRothEA confidence C]